Target: Frs3
Organism: Rattus norvegicus (translated from human by orthology)
Identifier: A0A8I6AS26

Regulation collected from pathway and interaction resources:
- Fgfr1 acts on Frs3 [HPRD, PhosphoPoint; PMID 10629055, 9660748]
- Bmpr2 acts on Frs3 [HPRD, PhosphoPoint; PMID 15188402]
- Mapk1 acts on Frs3 [HPRD, NetPath, PhosphoPoint; PMID 15485655]
- Ntrk1 (High affinity nerve growth factor receptor) activates Frs3 [HPRD, PhosphoPoint, Wang; PMID 10629055]
- Ntrk2 activates Frs3 [HPRD, PhosphoPoint, PhosphoSite, SIGNOR, Wang, iPTMnet, phosphoELM; PMID 11432792]
- Prkci (Protein kinase C iota type) acts on Frs3 [HPRD, PhosphoPoint; PMID 10383403]
- Signalling regulators without a cited paper, each activates Frs3: Bdnf, Ngf, Ntf3, Ntf4, Ntrk3 [Wang]
- Binding partners, no direction known: A0A8I5ZY85 [HuRI, IntAct; PMID 25416956, 32296183]; A0A8I6GI01 [HPRD, Wang; PMID 11432792]; Frs3 [HuRI, IntAct, Lit-BM-17, NetPath; PMID 25814554, 32296183, 15485655]; Grb2 [HPRD, Wang; PMID 11432792]; Kars1 [HPRD, SPIKE; PMID 16169070]; Rfx6 [HuRI, IntAct; PMID 25416956, 32296183]; Tle5 [HuRI, InnateDB; PMID 25416956]